Organism: Oryza sativa Japonica Group
Source: MapMan bin assignment (MapMan store resource 541)

CDP-diacylglycerol synthase (3):
LOC4325310, LOC4348326, LOC_Os02g03460

Phosphatidylglycerophosphate synthase (1):
LOC4332460

Phosphatidylglycerophosphate phosphatase (1):
LOC4325633

Phosphatidylglycerophosphate phosphatase (4):
- LOC4327199 (phosphatidylglycerophosphate phosphatase PTPMT2)
- LOC4349389 (phosphatidylglycerophosphate phosphatase PTPMT1)
- LOC4340154 (phosphatidylglycerophosphate phosphatase PTPMT2)
- LOC4339367 (phosphatidylglycerophosphate phosphatase PTPMT2)

MapMan bin: Lipid metabolism > glycerolipid metabolism > phosphatidylglycerol biosynthesis
Identifier: 5.2.7
Parent bin: Lipid metabolism > glycerolipid metabolism
Child terms with annotated genes: Lipid metabolism > glycerolipid metabolism > phosphatidylglycerol biosynthesis > CDP-diacylglycerol synthase (3); Lipid metabolism > glycerolipid metabolism > phosphatidylglycerol biosynthesis > phosphatidylglycerophosphate synthase (PGPS) (1); Lipid metabolism > glycerolipid metabolism > phosphatidylglycerol biosynthesis > phosphatidylglycerophosphate phosphatase (PGPP) (1); Lipid metabolism > glycerolipid metabolism > phosphatidylglycerol biosynthesis > phosphatidylglycerophosphate phosphatase (PTPMT) (4)
